# Phenylalanine, tyrosine and tryptophan biosynthesis - Klebsiella pasteurii
KEGG pathway kpas00400
Organism: Klebsiella pasteurii (Prokaryotes > Bacteria > Enterobacteria > Klebsiella)
Genes are placed on KEGG's reference pathway by orthology. The organism may not use every step.
Class: Metabolism > Amino acid metabolism

Shikimate pathway, phosphoenolpyruvate + erythrose-4P => chorismate (module M00022, complete in this genome):
1) Phosphoenolpyruvate + D-Erythrose 4-phosphate => 2-Dehydro-3-deoxy-D-arabino-heptonate 7-phosphate. Phosphoenolpyruvate + D-Erythrose 4-phosphate + H2O <=> 2-Dehydro-3-deoxy-D-arabino-heptonate 7-phosphate + Orthophosphate (R01826, EC 2.5.1.54). Catalysed by 3-deoxy-7-phosphoheptulonate synthase: aroF (LUW96_00070), aroG (LUW96_15550), LUW96_21795, aroH (LUW96_23495).
2) 2-Dehydro-3-deoxy-D-arabino-heptonate 7-phosphate => 3-Dehydroquinate. 2-Dehydro-3-deoxy-D-arabino-heptonate 7-phosphate <=> 3-Dehydroquinate + Orthophosphate (R03083, EC 4.2.3.4). Catalysed by 3-dehydroquinate synthase: aroB (LUW96_04635).
3) 3-Dehydroquinate <=> 3-Dehydroshikimate. 3-Dehydroquinate <=> 3-Dehydroshikimate + H2O (R03084, EC 4.2.1.10). Catalysed by 3-dehydroquinate dehydratase I: aroD (LUW96_11095).
4) 3-Dehydroshikimate <=> Shikimate. Shikimate + NADP+ <=> 3-Dehydroshikimate + NADPH + H+ (R02413, EC 1.1.1.25). Catalysed by shikimate dehydrogenase: aroE (LUW96_04175), LUW96_08240.
5) Shikimate => Shikimate 3-phosphate. ATP + Shikimate <=> ADP + Shikimate 3-phosphate (R02412, EC 2.7.1.71). Catalysed by shikimate kinase: aroK (LUW96_04640), LUW96_06140, aroL (LUW96_12660).
6) Shikimate 3-phosphate <=> 5-O-(1-Carboxyvinyl)-3-phosphoshikimate. Phosphoenolpyruvate + Shikimate 3-phosphate <=> Orthophosphate + 5-O-(1-Carboxyvinyl)-3-phosphoshikimate (R03460, EC 2.5.1.19). Catalysed by 3-phosphoshikimate 1-carboxyvinyltransferase: aroA (LUW96_16730).
7) 5-O-(1-Carboxyvinyl)-3-phosphoshikimate => Chorismate. 5-O-(1-Carboxyvinyl)-3-phosphoshikimate <=> Chorismate + Orthophosphate (R01714, EC 4.2.3.5). Catalysed by chorismate synthase: aroC (LUW96_27270).

Tryptophan biosynthesis, chorismate => tryptophan (module M00023, complete in this genome):
1) Chorismate => Anthranilate. Chorismate + Ammonia <=> Anthranilate + Pyruvate + H2O (R00985, EC 4.1.3.27). Catalysed by anthranilate synthase component I: LUW96_18700; anthranilate synthase/phosphoribosyltransferase: trpD (LUW96_18695). Alternatively: Chorismate + L-Glutamine <=> Anthranilate + Pyruvate + L-Glutamate (R00986, EC 4.1.3.27). Catalysed by anthranilate synthase component I: LUW96_18700; anthranilate synthase/phosphoribosyltransferase: trpD.
2) Anthranilate <=> N-(5-Phospho-D-ribosyl)anthranilate. N-(5-Phospho-D-ribosyl)anthranilate + Diphosphate <=> Anthranilate + 5-Phospho-alpha-D-ribose 1-diphosphate (R01073, EC 2.4.2.18). Catalysed by anthranilate synthase/phosphoribosyltransferase: trpD.
3) N-(5-Phospho-D-ribosyl)anthranilate <=> 1-(2-Carboxyphenylamino)-1-deoxy-D-ribulose 5-phosphate (R03509, EC 5.3.1.24). Catalysed by indole-3-glycerol phosphate synthase / phosphoribosylanthranilate isomerase: trpCF (LUW96_18690).
4) 1-(2-Carboxyphenylamino)-1-deoxy-D-ribulose 5-phosphate <=> Indoleglycerol phosphate. 1-(2-Carboxyphenylamino)-1-deoxy-D-ribulose 5-phosphate <=> Indoleglycerol phosphate + CO2 + H2O (R03508, EC 4.1.1.48). Catalysed by indole-3-glycerol phosphate synthase / phosphoribosylanthranilate isomerase: trpCF.
5) Indoleglycerol phosphate <=> L-Tryptophan. L-Serine + Indoleglycerol phosphate <=> L-Tryptophan + D-Glyceraldehyde 3-phosphate + H2O (R02722, EC 4.2.1.20). Catalysed by tryptophan synthase alpha chain: trpA (LUW96_18680); tryptophan synthase beta chain: trpB (LUW96_18685).

Phenylalanine biosynthesis, chorismate => phenylpyruvate => phenylalanine (module M00024, complete in this genome):
1) Chorismate <=> Prephenate (R01715, EC 5.4.99.5). Catalysed by chorismate mutase / prephenate dehydratase: pheA (LUW96_00055); chorismate mutase / prephenate dehydrogenase: tyrA (LUW96_00065).
2) Prephenate => Phenylpyruvate. Prephenate <=> Phenylpyruvate + H2O + CO2 (R01373, EC 4.2.1.51, 4.2.1.91). Catalysed by cyclohexadienyl dehydratase: LUW96_00430; chorismate mutase / prephenate dehydratase: pheA.
3) Phenylpyruvate <=> L-Phenylalanine. L-Phenylalanine + 2-Oxoglutarate <=> Phenylpyruvate + L-Glutamate (R00694, EC 2.6.1.1, 2.6.1.57, 2.6.1.9). Catalysed by aspartate aminotransferase: LUW96_17050; aspartate aminotransferase: LUW96_16830; histidinol-phosphate aminotransferase: hisC (LUW96_25590); aromatic-amino-acid transaminase: tyrB (LUW96_08460).

Tyrosine biosynthesis, chorismate => HPP => tyrosine (module M00025, complete in this genome):
1) Chorismate <=> Prephenate. Reaction R01715 (pheA, tyrA), as in step 1 of module M00024.
2) Prephenate <=> 3-(4-Hydroxyphenyl)pyruvate. Prephenate + NAD+ <=> 3-(4-Hydroxyphenyl)pyruvate + CO2 + NADH + H+ (R01728, EC 1.3.1.12). Catalysed by chorismate mutase / prephenate dehydrogenase: tyrA.
3) 3-(4-Hydroxyphenyl)pyruvate <=> L-Tyrosine. L-Tyrosine + 2-Oxoglutarate <=> 3-(4-Hydroxyphenyl)pyruvate + L-Glutamate (R00734, EC 2.6.1.1, 2.6.1.57, 2.6.1.9). Catalysed by aspartate aminotransferase: LUW96_17050; aspartate aminotransferase: LUW96_16830; histidinol-phosphate aminotransferase: hisC; aromatic-amino-acid transaminase: tyrB.

Further reactions:
* Prephenate => L-Arogenate. Oxaloacetate + L-Arogenate <=> L-Aspartate + Prephenate (R01731, EC 2.6.1.57). Catalysed by aromatic-amino-acid transaminase: tyrB.
* L-Arogenate => L-Phenylalanine. L-Arogenate <=> L-Phenylalanine + H2O + CO2 (R00691, EC 4.2.1.51, 4.2.1.91). Catalysed by cyclohexadienyl dehydratase: LUW96_00430; chorismate mutase / prephenate dehydratase: pheA.
* 3-Dehydroshikimate => 3,4-Dihydroxybenzoate. 3-Dehydroshikimate <=> 3,4-Dihydroxybenzoate + H2O (R01627, EC 4.2.1.118). Catalysed by 3-dehydroshikimate dehydratase: LUW96_23365.
* Shikimate <=> 3-Dehydroshikimate. Shikimate + PQQ <=> 3-Dehydroshikimate + PQQH2 (R02415, EC 1.1.5.8). Catalysed by quinate dehydrogenase (quinone): LUW96_20130, LUW96_23075.
* Indoleglycerol phosphate <=> Indole. Indoleglycerol phosphate <=> Indole + D-Glyceraldehyde 3-phosphate (R02340, EC 4.2.1.20). Catalysed by tryptophan synthase alpha chain: trpA; tryptophan synthase beta chain: trpB.
* Indole => L-Tryptophan. L-Serine + Indole <=> L-Tryptophan + H2O (R00674, EC 4.2.1.20). Catalysed by tryptophan synthase alpha chain: trpA; tryptophan synthase beta chain: trpB.
* Quinate <=> 3-Dehydroquinate. Quinate + PQQ <=> PQQH2 + 3-Dehydroquinate (R01873, EC 1.1.5.8). Catalysed by quinate dehydrogenase (quinone): LUW96_20130, LUW96_23075.

Modules complete in this genome:
* Shikimate pathway, phosphoenolpyruvate + erythrose-4P => chorismate (M00022)
* Tryptophan biosynthesis, chorismate => tryptophan (M00023)
* Phenylalanine biosynthesis, chorismate => phenylpyruvate => phenylalanine (M00024)
* Tyrosine biosynthesis, chorismate => HPP => tyrosine (M00025)
